L-tryptophan degradation via kynurenine pathway in Niveibacterium umoris

Class: Amino-acid degradation. Proteins placed by automatic annotation (unreviewed entries).

Sub-pathway: L-kynurenine from L-tryptophan
Step 1 of 2: tryptophan 2,3-dioxygenase (EC 1.13.11.11). Genes: kynA (GGR36_001667, A0A840BLF0)
  L-tryptophan + O2 = N-formyl-L-kynurenine [RHEA:24536]
Step 2 of 2: arylformamidase (EC 3.5.1.9). Genes: kynB (GGR36_001669, A0A840BFQ5)
  N-formyl-L-kynurenine + H2O = L-kynurenine + formate + H(+) [RHEA:13009]
